Pentose phosphate pathway in Oenococcus kitaharae DSM 17330

Class: Carbohydrate degradation. Proteins placed by automatic annotation (unreviewed entries).

Sub-pathway: D-ribose 5-phosphate from D-ribulose 5-phosphate (non-oxidative stage)
Step 1 of 1: ribose-5-phosphate isomerase (EC 5.3.1.6). Genes: rpiA (OKIT_0343, G9WJ16)
  aldehydo-D-ribose 5-phosphate = D-ribulose 5-phosphate [RHEA:14657]

Sub-pathway: D-ribulose 5-phosphate from D-glucose 6-phosphate (oxidative stage)
Step 1 of 3: glucose-6-phosphate dehydrogenase (NADP(+)) (EC 1.1.1.49); glucose-6-phosphate dehydrogenase [NAD(P)(+)] (EC 1.1.1.363). Genes: zwf (OKIT_0369, G9WJ42)
  D-glucose 6-phosphate + NADP(+) = 6-phospho-D-glucono-1,5-lactone + NADPH + H(+) [RHEA:15841]
Step 3 of 3: phosphogluconate dehydrogenase (NADP(+)-dependent, decarboxylating) (EC 1.1.1.44). Genes: OKIT_1559 (G9WG59)
  6-phospho-D-gluconate + NADP(+) = D-ribulose 5-phosphate + CO2 + NADPH [RHEA:10116]
